Pathway: Sesquiterpenoid and triterpenoid biosynthesis - Pigmentibacter sp. JX0631
KEGG pathway pij00909
Organism: Pigmentibacter sp. JX0631 (Prokaryotes > Bacteria > Bdellovibrionota > Pigmentibacter)
The steps and any description are KEGG's general ones. This genome's genes are matched to them by orthology.
Class: Metabolism > Metabolism of terpenoids and polyketides

Sesquiterpenoids (C15 terpenoids) are a group of terpenoids consisting of three isoprene units. They are derive from farnesyl diphosphate (FPP) and can be cyclized to produce various skeletal structures. Sesquiterpenoid biosynthesis begins with the loss of diphosphate from FPP under the action of sesquiterpene synthesis enzymes, generating an allylic cation that is highly susceptible to intramolecular attacks. Cyclization of the farnesyl cation may take place onto either of the remaining double bonds with the result that 6-, 10-, or 11-membered rings may be formed. Many sesquiterpenoids have been isolated from plants, fungi, marine organisms, and Streptomyces species. This map shows a few examples of acyclic and cyclic sesquiterpenoids.

Reactions
* trans,trans-Farnesyl diphosphate => Presqualene diphosphate. 2 trans,trans-Farnesyl diphosphate <=> Diphosphate + Presqualene diphosphate (R00702, EC 2.5.1.21). Catalysed by farnesyl-diphosphate farnesyltransferase: QEJ31_10200.
* Presqualene diphosphate => Squalene. Presqualene diphosphate + NADPH + H+ <=> Diphosphate + Squalene + NADP+ (R02872, EC 2.5.1.21). Catalysed by farnesyl-diphosphate farnesyltransferase: QEJ31_10200.
